Clusters of the STRING functional association network
Organism: Manihot esculenta

Mixed, incl. Core mediator complex, and Subunit 21 of Mediator complex: A0A251K7S3, A0A251L831, A0A251LSP5, A0A2C9U669, A0A2C9UM92, A0A2C9UNR4, A0A2C9UQE5, MED6, A0A2C9V6K1, A0A2C9V806, MED10, A0A2C9VD86, A0A2C9VRU8, A0A2C9W3R2, A0A2C9W6J1, A0A2C9WHS3
Mixed, incl. Core mediator complex, and Subunit 21 of Mediator complex: A0A251K7S3, A0A251L831, A0A251LSP5, A0A2C9U669, A0A2C9UNR4, A0A2C9UQE5, MED6, A0A2C9V806, MED10, A0A2C9VD86, A0A2C9VRU8
Core mediator complex, and Mediator complex: A0A251K7S3, A0A2C9U669, MED10, A0A2C9VD86, A0A2C9VRU8
Cytosolic small ribosomal subunit: A0A251JYK2, A0A251K8J8, A0A2C9U073, A0A2C9UJQ2, A0A2C9UV13, A0A2C9VI31, A0A2C9VLA1, A0A2C9VQP0, A0A2C9VRD2, A0A2C9VTD2, A0A2C9VVW2, A0A2C9VYF6, A0A2C9VZM7, A0A2C9W624, A0A2C9WB35
Mediator complex: MED20, A0A251J667, A0A251JCG7, A0A251JGE4, A0A251L8G5, A0A2C9U3V5, A0A2C9U4K6, A0A2C9U7H9, MED11, A0A2C9UDA3, A0A2C9UJ29, A0A2C9UKC2, A0A2C9UU34, MED9, A0A2C9VD22, MED17, A0A2C9VRW8, A0A2C9VW68, A0A2C9W2F9, A0A2C9W8T2, MED20-2, A0A2C9WMJ9, A0A2C9WMX0, A0A2C9WP29
Mediator complex: MED20, A0A251J667, A0A251JGE4, A0A2C9U3V5, A0A2C9U4K6, A0A2C9U7H9, MED11, A0A2C9UJ29, A0A2C9UKC2, A0A2C9UU34, MED9, A0A2C9VD22, MED17, A0A2C9VW68, A0A2C9W2F9, MED20-2, A0A2C9WMX0
Mediator complex: A0A2C9U3V5, A0A2C9U4K6, A0A2C9U7H9, MED11, A0A2C9UJ29, A0A2C9UKC2, MED9, A0A2C9VD22, MED17, A0A2C9VW68, A0A2C9W2F9, A0A2C9WMX0
Mediator of RNA polymerase II transcription subunit 28, and Cell projection assembly: A0A2C9U4K6, A0A2C9U7H9, A0A2C9UJ29, A0A2C9UKC2, A0A2C9VW68, A0A2C9WMX0
Mixed, incl. Mediator of RNA polymerase II transcription subunit 9, plant, and RQC domain: A0A2C9U3V5, MED11, A0A2C9VD22, MED17, A0A2C9W2F9
Cytosolic small ribosomal subunit: A0A251JYK2, A0A251K8J8, A0A2C9U073, A0A2C9VLA1, A0A2C9VQP0, A0A2C9VTD2, A0A2C9VYF6, A0A2C9VZM7, A0A2C9W624, A0A2C9WB35
Mediator complex, subunit Med12, and Mediator of RNA polymerase II transcription subunit 33A/B: A0A251JCG7, A0A251L8G5, A0A2C9VRW8, A0A2C9W8T2, A0A2C9WP29
Mixed, incl. Transcription factor AIG1-like, and Nuclear Receptor transcription pathway: MANES_S062100, MANES_S012900, A0A251LPY9, A0A2C9U0Z1, A0A2C9U639, A0A2C9UAB8, A0A2C9UE12, A0A2C9UFD2, A0A2C9UHP1, A0A2C9UJK9, A0A2C9UK90, A0A2C9ULJ6, A0A2C9ULN6, A0A2C9UNX2, A0A2C9UNY8, A0A2C9UR99, A0A2C9USV4, A0A2C9UTM7, A0A2C9UVP0, A0A2C9V1V8, A0A2C9VDU7, A0A2C9VJB9, A0A2C9VL38, A0A2C9VL58, A0A2C9VPX0, A0A2C9VS71, A0A2C9VTH5, A0A2C9VZH7, A0A2C9W749, A0A2C9W944, A0A2C9WD28, A0A2C9WDX7, A0A2C9WJ06, A0A2C9WQU4
Transcription factor AIG1-like, and Nuclear Receptor transcription pathway: A0A2C9U0Z1, A0A2C9U639, A0A2C9UAB8, A0A2C9UFD2, A0A2C9UHP1, A0A2C9UJK9, A0A2C9ULJ6, A0A2C9UNX2, A0A2C9UVP0, A0A2C9V1V8, A0A2C9VDU7, A0A2C9VJB9, A0A2C9VL38, A0A2C9VL58, A0A2C9VPX0, A0A2C9VS71, A0A2C9VTH5, A0A2C9VZH7, A0A2C9W944, A0A2C9WDX7, A0A2C9WQU4
Transcription factor AIG1-like, and Nuclear Receptor transcription pathway: A0A2C9U0Z1, A0A2C9U639, A0A2C9UHP1, A0A2C9UJK9, A0A2C9UVP0, A0A2C9VJB9, A0A2C9VL38, A0A2C9VPX0, A0A2C9VTH5, A0A2C9W944, A0A2C9WDX7, A0A2C9WQU4
Transcription factor AIG1-like, and Nuclear Receptor transcription pathway: A0A2C9U639, A0A2C9VJB9, A0A2C9VL38, A0A2C9VPX0, A0A2C9VTH5, A0A2C9WDX7
Mixed, incl. Transcription factor AIG1-like, and CBP/p300, atypical RING domain superfamily: A0A2C9U0Z1, A0A2C9UHP1, A0A2C9UJK9, A0A2C9UVP0, A0A2C9W944, A0A2C9WQU4
Mixed, incl. Ribosomal protein S26e, and Ribosomal_S19e: A0A2C9U073, A0A2C9VLA1, A0A2C9VZM7, A0A2C9W624, A0A2C9WB35
F-box protein At5g50450/At1g67340-like, and RF2-like transcription factor, bZIP domain: A0A2C9UNX2, A0A2C9V1V8, A0A2C9VDU7, A0A2C9VS71, A0A2C9VZH7
Mixed, incl. Zinc finger, TAZ-type, and Transcription regulator Fhl1/FHA1: MANES_S062100, MANES_S012900, A0A251LPY9, A0A2C9UE12, A0A2C9UK90, A0A2C9ULN6, A0A2C9UNY8, A0A2C9USV4, A0A2C9UTM7, A0A2C9W749, A0A2C9WD28, A0A2C9WJ06
Gfo/Idh/MocA-like oxidoreductase, C-terminal, and Regulation of TP53 Activity through Acetylation: A0A2C9U350, A0A2C9UIV1, A0A2C9VN36, A0A2C9W826, A0A2C9WB53
Mixed, incl. Protein JINGUBANG-like, and WD repeat-containing protein WDR44/Dgr2: MANES_S059300, A0A251IZ95, A0A251J1D2, A0A251JIY2, A0A251JTZ5, A0A251K639, A0A251LAW1, A0A2C9U0Z7, A0A2C9U684, A0A2C9U951, A0A2C9U976, A0A2C9UBA6, A0A2C9UE25, A0A2C9UEC4, A0A2C9UG95, A0A2C9UJ82, A0A2C9UJA2, A0A2C9UN43, A0A2C9UNV0, A0A2C9UPR2, A0A2C9URQ4, A0A2C9USK3, A0A2C9USW7, A0A2C9UW94, A0A2C9UWZ5, A0A2C9UX04, A0A2C9UXA7, A0A2C9UYJ2, A0A2C9UZR0, A0A2C9V0H5, A0A2C9V938, A0A2C9VAZ1, A0A2C9VCZ8, A0A2C9VEH7, A0A2C9VG34, A0A2C9VIG4, A0A2C9VN27, A0A2C9VPZ1, A0A2C9VRW9, A0A2C9VSI5, A0A2C9VT72, A0A2C9VW64, A0A2C9VWX2, A0A2C9VXP7, A0A2C9VZ87, A0A2C9W351, A0A2C9W3K0, A0A2C9W486, A0A2C9W532, A0A2C9W6Q0, A0A2C9W7R8, A0A2C9W8L4, A0A2C9W9S4, A0A2C9WFD9, A0A2C9WFQ1, A0A2C9WGK5, A0A2C9WHQ0, A0A2C9WN24, A0A2C9WNP9, A0A2C9WNV2
Mixed, incl. Protein JINGUBANG-like, and WD repeat-containing protein WDR44/Dgr2: A0A251IZ95, A0A251J1D2, A0A251JIY2, A0A251JTZ5, A0A251K639, A0A251LAW1, A0A2C9U0Z7, A0A2C9U684, A0A2C9U951, A0A2C9U976, A0A2C9UBA6, A0A2C9UE25, A0A2C9UEC4, A0A2C9UG95, A0A2C9UJ82, A0A2C9UJA2, A0A2C9UN43, A0A2C9UNV0, A0A2C9UPR2, A0A2C9URQ4, A0A2C9USK3, A0A2C9USW7, A0A2C9UW94, A0A2C9UWZ5, A0A2C9UXA7, A0A2C9UZR0, A0A2C9V0H5, A0A2C9V938, A0A2C9VAZ1, A0A2C9VCZ8, A0A2C9VEH7, A0A2C9VG34, A0A2C9VIG4, A0A2C9VN27, A0A2C9VPZ1, A0A2C9VRW9, A0A2C9VSI5, A0A2C9VT72, A0A2C9VW64, A0A2C9VWX2, A0A2C9VXP7, A0A2C9W351, A0A2C9W3K0, A0A2C9W486, A0A2C9W532, A0A2C9W6Q0, A0A2C9W7R8, A0A2C9W8L4, A0A2C9W9S4, A0A2C9WFD9, A0A2C9WFQ1, A0A2C9WGK5, A0A2C9WHQ0, A0A2C9WNP9, A0A2C9WNV2
Protein JINGUBANG-like, and WD repeat-containing protein WDR44/Dgr2: A0A251IZ95, A0A251J1D2, A0A251JIY2, A0A251JTZ5, A0A251K639, A0A251LAW1, A0A2C9U0Z7, A0A2C9U684, A0A2C9U951, A0A2C9U976, A0A2C9UBA6, A0A2C9UE25, A0A2C9UEC4, A0A2C9UG95, A0A2C9UJ82, A0A2C9UJA2, A0A2C9UN43, A0A2C9UNV0, A0A2C9UPR2, A0A2C9URQ4, A0A2C9USK3, A0A2C9USW7, A0A2C9UW94, A0A2C9UWZ5, A0A2C9V938, A0A2C9VAZ1, A0A2C9VEH7, A0A2C9VG34, A0A2C9VPZ1, A0A2C9VRW9, A0A2C9VSI5, A0A2C9VW64, A0A2C9VWX2, A0A2C9VXP7, A0A2C9W351, A0A2C9W3K0, A0A2C9W532, A0A2C9W6Q0, A0A2C9W7R8, A0A2C9W8L4, A0A2C9W9S4, A0A2C9WFQ1, A0A2C9WHQ0, A0A2C9WNP9, A0A2C9WNV2
Mixed, incl. Protein JINGUBANG-like, and WD repeat-containing protein WDR44/Dgr2: A0A251IZ95, A0A251J1D2, A0A251JIY2, A0A251JTZ5, A0A251K639, A0A251LAW1, A0A2C9U0Z7, A0A2C9U951, A0A2C9U976, A0A2C9UBA6, A0A2C9UE25, A0A2C9UJ82, A0A2C9UJA2, A0A2C9UN43, A0A2C9UNV0, A0A2C9UPR2, A0A2C9URQ4, A0A2C9USK3, A0A2C9USW7, A0A2C9UW94, A0A2C9UWZ5, A0A2C9V938, A0A2C9VAZ1, A0A2C9VEH7, A0A2C9VG34, A0A2C9VPZ1, A0A2C9VRW9, A0A2C9VSI5, A0A2C9VW64, A0A2C9VWX2, A0A2C9VXP7, A0A2C9W3K0, A0A2C9W532, A0A2C9W6Q0, A0A2C9W7R8, A0A2C9W9S4, A0A2C9WFQ1, A0A2C9WHQ0, A0A2C9WNP9, A0A2C9WNV2
Mixed, incl. Protein JINGUBANG-like, and Response to silver ion: A0A251IZ95, A0A251J1D2, A0A251JIY2, A0A251JTZ5, A0A251K639, A0A251LAW1, A0A2C9U951, A0A2C9U976, A0A2C9UBA6, A0A2C9UE25, A0A2C9UJ82, A0A2C9UJA2, A0A2C9UN43, A0A2C9UNV0, A0A2C9UPR2, A0A2C9USK3, A0A2C9USW7, A0A2C9UW94, A0A2C9UWZ5, A0A2C9V938, A0A2C9VAZ1, A0A2C9VEH7, A0A2C9VG34, A0A2C9VPZ1, A0A2C9VRW9, A0A2C9VSI5, A0A2C9VW64, A0A2C9VWX2, A0A2C9VXP7, A0A2C9W532, A0A2C9W6Q0, A0A2C9WFQ1, A0A2C9WHQ0, A0A2C9WNP9, A0A2C9WNV2
Mixed, incl. Protein JINGUBANG-like, and Transcriptional corepressor LEUNIG-like: A0A251J1D2, A0A251JIY2, A0A251K639, A0A251LAW1, A0A2C9U951, A0A2C9U976, A0A2C9UBA6, A0A2C9UE25, A0A2C9UJ82, A0A2C9UJA2, A0A2C9UN43, A0A2C9UNV0, A0A2C9UPR2, A0A2C9USK3, A0A2C9UWZ5, A0A2C9VAZ1, A0A2C9VEH7, A0A2C9VG34, A0A2C9VPZ1, A0A2C9VRW9, A0A2C9VSI5, A0A2C9VW64, A0A2C9VXP7, A0A2C9W532, A0A2C9W6Q0, A0A2C9WFQ1, A0A2C9WHQ0, A0A2C9WNP9, A0A2C9WNV2
Mixed, incl. Transcriptional corepressor LEUNIG-like, and Protein JINGUBANG-like: A0A251J1D2, A0A251K639, A0A251LAW1, A0A2C9U976, A0A2C9UE25, A0A2C9UJ82, A0A2C9UJA2, A0A2C9UPR2, A0A2C9UWZ5, A0A2C9VAZ1, A0A2C9VEH7, A0A2C9VG34, A0A2C9VRW9, A0A2C9VW64, A0A2C9VXP7, A0A2C9W532, A0A2C9WFQ1, A0A2C9WHQ0, A0A2C9WNP9
Mixed, incl. Transcriptional corepressor LEUNIG-like, and Protein JINGUBANG-like: A0A251J1D2, A0A251K639, A0A2C9UE25, A0A2C9UJA2, A0A2C9UPR2, A0A2C9UWZ5, A0A2C9VAZ1, A0A2C9VG34, A0A2C9VRW9, A0A2C9VW64, A0A2C9W532, A0A2C9WHQ0
Mixed, incl. Transcriptional corepressor LEUNIG-like, and Protein JINGUBANG-like: A0A251J1D2, A0A2C9UE25, A0A2C9UPR2, A0A2C9VAZ1, A0A2C9VRW9, A0A2C9VW64, A0A2C9WHQ0
Transcriptional corepressor LEUNIG-like, and Protein JINGUBANG-like: A0A251K639, A0A2C9UJA2, A0A2C9UWZ5, A0A2C9VG34, A0A2C9W532
Mixed, incl. Transcriptional corepressor LEUNIG-like, and WD repeat-containing protein WDR44/Dgr2: A0A251LAW1, A0A2C9U976, A0A2C9UJ82, A0A2C9VEH7, A0A2C9VXP7, A0A2C9WFQ1, A0A2C9WNP9
Mixed, incl. Regulation of cell wall pectin metabolic process, and Protein JINGUBANG-like: A0A2C9U951, A0A2C9UBA6, A0A2C9UNV0, A0A2C9USK3, A0A2C9VPZ1, A0A2C9WNV2
SMN complex, and TGF-beta receptor signaling activates SMADs: A0A2C9UZR0, A0A2C9V0H5, A0A2C9VCZ8, A0A2C9VIG4, A0A2C9VN27, A0A2C9W486
Adenylylsulfatase activity, and Transcriptional Coactivator p15 (PC4): A0A2C9U9A3, A0A2C9UX65, A0A2C9VDZ3, A0A2C9VSL9, A0A2C9W1X9, A0A2C9W9W3, A0A2C9WBK8, A0A2C9WC73, A0A2C9WG79, A0A2C9WI72, A0A2C9WIQ8
HIT-like domain, and RNA Polymerase I Transcription Initiation: A0A2C9U9A3, A0A2C9VDZ3, A0A2C9WC73, A0A2C9WI72, A0A2C9WIQ8
Transcriptional Coactivator p15 (PC4), and Proteasome assembly: A0A2C9UX65, A0A2C9VSL9, A0A2C9W1X9, A0A2C9W9W3, A0A2C9WBK8
Tryptophan biosynthetic process, and Histidine metabolic process: A0A2C9U5G7, A0A2C9U6G3, A0A2C9UE43, A0A2C9UEG3, A0A2C9UET7, A0A2C9UGR2, A0A2C9UJC5, A0A2C9UK99, A0A2C9UKD6, A0A2C9UQ86, A0A2C9UTV7, A0A2C9UU54, A0A2C9UUH7, A0A2C9UVD4, A0A2C9UZC4, A0A2C9V3H4, A0A2C9V730, A0A2C9VCY0, A0A2C9VEQ2, A0A2C9VHU1, A0A2C9VL18, A0A2C9VLJ8, A0A2C9VNC7, A0A2C9VR86, A0A2C9VUH3, A0A2C9W263, A0A2C9W3A6, A0A2C9W523, A0A2C9W6Y1, A0A2C9W742, A0A2C9WB18, A0A2C9WBE7, A0A2C9WHY5, A0A2C9WLS7, A0A2C9WPV2
Tryptophan biosynthetic process, and Para-aminobenzoic acid metabolic process: A0A2C9U5G7, A0A2C9U6G3, A0A2C9UE43, A0A2C9UEG3, A0A2C9UET7, A0A2C9UGR2, A0A2C9UJC5, A0A2C9UK99, A0A2C9UKD6, A0A2C9UQ86, A0A2C9UTV7, A0A2C9UU54, A0A2C9UVD4, A0A2C9V3H4, A0A2C9VL18, A0A2C9VLJ8, A0A2C9VR86, A0A2C9VUH3, A0A2C9W523, A0A2C9W6Y1, A0A2C9WBE7, A0A2C9WLS7, A0A2C9WPV2
Tryptophan biosynthetic process: A0A2C9U5G7, A0A2C9U6G3, A0A2C9UET7, A0A2C9UGR2, A0A2C9UJC5, A0A2C9UK99, A0A2C9UKD6, A0A2C9UTV7, A0A2C9UU54, A0A2C9UVD4, A0A2C9V3H4, A0A2C9VL18, A0A2C9VR86, A0A2C9VUH3, A0A2C9W6Y1, A0A2C9WLS7, A0A2C9WPV2
Cytosolic small ribosomal subunit: A0A2C9U436, A0A2C9UAR5, A0A2C9UI41, A0A2C9UIK9, A0A2C9UP22, A0A2C9V3F8, A0A2C9V4A8, A0A2C9V9X4, A0A2C9VDD8, A0A2C9VH73, A0A2C9VT66, A0A2C9VTN5, A0A2C9VWD4, A0A2C9VZV0, A0A2C9WJV5, A0A2C9WMI8
